Organism: Marinobacter halophilus. Proteins placed by automatic annotation (unreviewed entries).

Sub-pathway: D-alanine from L-alanine
Step 1 of 1: alanine racemase (EC 5.1.1.1). Genes: alr (C7H08_12885, A0A2T1KB50)
  L-alanine = D-alanine [RHEA:20249]

Pathway: D-alanine biosynthesis (amino-acid biosynthesis) in Marinobacter halophilus.
